One subsystem of 2025493.29 (emmamglass/ProbioticsAndWomensHealth), a genome-scale metabolic model of Blautia hominis: 14 reactions and 62 genes.
The model file names no subsystems; reactions are grouped by the subsystem or pathway that their identifiers have in BiGG, VMH, KEGG or MetaCyc, so a group may be only a fragment of its pathway.
Gene identifiers with a prefix, such as bpro:PMF13cell1_03439, appear to be sequence matches in KEGG and can belong to other species.

1. D-Glucoside glucohydrolase, EC 3.2.1.21
   D-Glucoside + H2O <-> ROH + D-Glucose  (cytosol)
   Genes: bpro:PMF13cell1_03439 or pfla:Pflav_048140 or erl:AOC36_02150 or noa:BKM31_32915 or cmiu:B1H56_01230 or byl:A4V09_21990 or byl:A4V09_02100 or bpro:PMF13cell1_00380 or bpro:PMF13cell1_00941 or bpro:PMF13cell1_01365 or pxl:BS614_28760 or anr:Ana3638_22670 or mfol:DXT68_14260 or bpro:PMF13cell1_02541 or tle:Tlet_1036 or now:GBF35_11770 or bpro:PMF13cell1_01599 or lpk:LACPI_0678 or byl:A4V09_16050

2. Cellobiose Glucohydrolase, EC 3.2.1.21
   CELB + H2O <-> 2 beta-D-Glucose  (cytosol)
   Genes: bpro:PMF13cell1_03439 or pfla:Pflav_048140 or erl:AOC36_02150 or noa:BKM31_32915 or cmiu:B1H56_01230 or byl:A4V09_21990 or byl:A4V09_02100 or bpro:PMF13cell1_00380 or bpro:PMF13cell1_00941 or bpro:PMF13cell1_01365 or pxl:BS614_28760 or anr:Ana3638_22670 or mfol:DXT68_14260 or bpro:PMF13cell1_02541 or tle:Tlet_1036 or now:GBF35_11770 or bpro:PMF13cell1_01599 or lpk:LACPI_0678 or byl:A4V09_16050

3. Isomaltose 6-alpha-D-glucanohydrolase, EC 3.2.1.10
   Brachiose + H2O <-> beta-D-Glucose + ALPHA-D-GLUCOSE  (cytosol)
   Genes: byl:A4V09_02090 or bpro:PMF13cell1_01641 or byl:A4V09_16800

4. Alpha,Alpha-Trehalose:Orthophosphate Beta-D-Glucosyltransferase, EC 2.4.1.64
   beta-D-Glucose 1-phosphate + ALPHA-D-GLUCOSE -> TRHL + Phosphate  (cytosol)
   Genes: bpro:PMF13cell1_01624 or csci:HDCHBGLK_02399

5. maltose glucohydrolase, EC 3.2.1.20
   Maltose + H2O <-> 2 ALPHA-D-GLUCOSE  (cytosol)
   Genes: hor:Hore_19090 or gsr:GS3922_12440 or bpro:PMF13cell1_01832 or gwc:GWCH70_0704 or hor:Hore_03670 or hmn:HM131_20375 or aft:BBF96_01660 or bpro:PMF13cell1_02494 or bfg:BF638R_1401 or lpj:JDM1_2821

6. R06088, EC 3.2.1.20, 3.2.1.26, 3.2.1.48
   H2O + Sucrose <-> FRUCTOSE + ALPHA-D-GLUCOSE  (cytosol)
   Genes: hor:Hore_19090 or gsr:GS3922_12440 or bpro:PMF13cell1_01832 or gwc:GWCH70_0704 or byl:A4V09_03190 or bpro:PMF13cell1_05059 or bhan:CGC63_02540 or hor:Hore_03670 or hmn:HM131_20375 or blab:EYS05_06365 or aft:BBF96_01660 or bpro:PMF13cell1_02494 or bfg:BF638R_1401 or lpj:JDM1_2821

7. Hexokinase, EC 2.7.1.1, 2.7.1.4
   ATP + FRUCTOSE <-> ADP + H+ + 6-O-phosphonato-beta-D-fructofuranose  (cytosol)
   Genes: bpro:PMF13cell1_00812 or rum:CK1_23460 or cthm:CFE_0367

8. R06212, EC 2.7.1.69
   Protein N-pros-phosphohistidine + Sucrose <-> 6-Phosphosucrose + Protein histidine  (cytosol)
   Genes: lbw:C3V36_13855 or bfi:CIY_20140

9. Beta-Fructofuranosidase, EC 3.2.1.26
   H2O + 6-Phosphosucrose <-> D-glucose-6-phosphate + D-Fructose  (cytosol)
   Genes: byl:A4V09_03190 or bpro:PMF13cell1_05059 or bhan:CGC63_02540 or blab:EYS05_06365

10. Sucrose:Phosphate Alpha-D-Glucosyltransferase, EC 2.4.1.7
   Phosphate + Sucrose <-> D-Fructose + Glucose-1-phosphate  (cytosol)
   Genes: cbei:LF65_04367 or dori:FH5T_18340

11. Adenosine Diphosphate Glucose Pyrophosphorylase, EC 2.7.7.27
   ATP + Glucose-1-phosphate -> ADPglucose + PPi  (cytosol)
   Genes: byl:A4V09_16975 or byl:A4V09_16980 or spon:HME9304_00711

12. 1,4-alpha-D-Glucan:orthophosphate alpha-D-glucosyltransferase, EC 2.4.1.1
   Amylose + Glucose-1-phosphate <-> Starch + Phosphate  (cytosol)
   Genes: byl:A4V09_11040 or cts:Ctha_0907 or bpro:PMF13cell1_05052 or byl:A4V09_20240

13. beta-D-Glucose 1-phosphate 1,6-phosphomutase, EC 5.4.2.6
   beta-D-Glucose 1-phosphate <-> beta-D-Glucose 6-phosphate  (cytosol)
   Genes: aarg:Aargi30884_05980 or bpro:PMF13cell1_01625 or paea:R70723_22535 or csh:Closa_0870 or cbut:ATN24_19360 or cbe:Cbei_1772 or falb:HYN59_11795 or byl:A4V09_19630

14. UDP glucuronic epimerase, EC 5.1.3.6
   UDPglucuronate <-> UDPgalacturonate  (cytosol)
   Genes: absi:A9CBEGH2_21840 or kpb:FH42_08585

Subsystem: Starch and sucrose metabolism